Phospholipid metabolism in Nitrospira moscoviensis

Class: Lipid metabolism. Proteins placed by automatic annotation (unreviewed entries).

Member: acyl phosphate:glycerol-3-phosphate acyltransferase (EC 2.3.1.275). Genes: plsY (NITMOv2_3306, A0A0K2GFR7)
  an acyl phosphate + sn-glycerol 3-phosphate = a 1-acyl-sn-glycero-3-phosphate + phosphate [RHEA:34075]
Member: phosphate acyltransferase (EC 2.3.1.274). Genes: plsX (NITMOv2_0656, A0A0K2G901)
  a fatty acyl-[ACP] + phosphate = an acyl phosphate + holo-[ACP] [RHEA:42292]
